A KEGG organism pathway
Organism: Prosopis cineraria (Eukaryotes > Plants > Eudicots > Pea family)
Genes are placed on KEGG's reference pathway by orthology. The organism may not use every step.

## Reaction sequence 1
1. Dolichyl phosphate => N-Acetyl-D-glucosaminyldiphosphodolichol. UDP-N-acetyl-alpha-D-glucosamine + Dolichyl phosphate <=> UMP + N-Acetyl-D-glucosaminyldiphosphodolichol (R05969, EC 2.7.8.15). Catalysed by UDP-N-acetylglucosamine--dolichyl-phosphate N-acetylglucosaminephosphotransferase: 129312824.
2. N-Acetyl-D-glucosaminyldiphosphodolichol => N,N'-Chitobiosyldiphosphodolichol. UDP-N-acetyl-D-glucosamine + N-Acetyl-D-glucosaminyldiphosphodolichol <=> UDP + N,N'-Chitobiosyldiphosphodolichol (R05970, EC 2.4.1.141). Catalysed by beta-1,4-N-acetylglucosaminyltransferase: 129299905, 129313272; beta-1,4-N-acetylglucosaminyltransferase: 129322803, 129290358.
3. N,N'-Chitobiosyldiphosphodolichol => (GlcNAc)2 (Man)1 (PP-Dol)1. GDP-D-mannose + N,N'-Chitobiosyldiphosphodolichol <=> GDP + G00003 (R05972, EC 2.4.1.142). Catalysed by beta-1,4-mannosyltransferase: 129315445.
4. (GlcNAc)2 (Man)1 (PP-Dol)1 => (GlcNAc)2 (Man)2 (PP-Dol)1. GDP-D-mannose + G00003 <=> GDP + G00004 (R05973, EC 2.4.1.132). Catalysed by alpha-1,3/alpha-1,6-mannosyltransferase: 129300251, 129313205.
5. (GlcNAc)2 (Man)2 (PP-Dol)1 => (GlcNAc)2 (Man)3 (PP-Dol)1. GDP-D-mannose + G00004 <=> GDP + G00005 (R06238, EC 2.4.1.257). Catalysed by alpha-1,3/alpha-1,6-mannosyltransferase: 129300251, 129313205.
6. (GlcNAc)2 (Man)3 (PP-Dol)1 => (GlcNAc)2 (Man)4 (PP-Dol)1. G00005 + GDP-D-mannose <=> G10526 + GDP (R06127, EC 2.4.1.131). Catalysed by alpha-1,2-mannosyltransferase: 129303535.
7. (GlcNAc)2 (Man)4 (PP-Dol)1 => (GlcNAc)2 (Man)5 (PP-Dol)1. G10526 + GDP-D-mannose <=> G00006 + GDP (R06128, EC 2.4.1.131). Catalysed by alpha-1,2-mannosyltransferase: 129303535.
8. (GlcNAc)2 (Man)5 (PP-Dol)1 => (GlcNAc)2 (Man)6 (PP-Dol)1. Dolichyl phosphate D-mannose + G00006 <=> Dolichyl phosphate + G10595 (R06258, EC 2.4.1.258). Catalysed by alpha-1,3-mannosyltransferase: 129307346.
9. (GlcNAc)2 (Man)6 (PP-Dol)1 => (GlcNAc)2 (Man)7 (PP-Dol)1. Dolichyl phosphate D-mannose + G10595 <=> Dolichyl phosphate + G10596 (R06259, EC 2.4.1.259). Catalysed by alpha-1,2-mannosyltransferase: 129312478.
10. (GlcNAc)2 (Man)7 (PP-Dol)1 => (GlcNAc)2 (Man)8 (PP-Dol)1. Dolichyl phosphate D-mannose + G10596 <=> Dolichyl phosphate + G10597 (R06260, EC 2.4.1.260). Catalysed by alpha-1,6-mannosyltransferase: 129291074, 129289931.
11. (GlcNAc)2 (Man)8 (PP-Dol)1 => (GlcNAc)2 (Man)9 (PP-Dol)1. Dolichyl phosphate D-mannose + G10597 <=> Dolichyl phosphate + G00007 (R06261, EC 2.4.1.261). Catalysed by alpha-1,2-mannosyltransferase: 129312478.
12. From the substrate of step 1: Dolichyl phosphate => Dolichyl beta-D-glucosyl phosphate. UDP-glucose + Dolichyl phosphate <=> UDP + Dolichyl beta-D-glucosyl phosphate (R01005, EC 2.4.1.117). Catalysed by dolichyl-phosphate beta-glucosyltransferase: 129308382, 129300848.
13. Dolichyl beta-D-glucosyl phosphate + (GlcNAc)2 (Man)9 (PP-Dol)1 => (Glc)1 (GlcNAc)2 (Man)9 (PP-Dol)1. Dolichyl D-glucosyl phosphate + G00007 <=> Dolichyl phosphate + G10598 (R06262, EC 2.4.1.267). Catalysed by alpha-1,3-glucosyltransferase: 129293556.
14. (Glc)1 (GlcNAc)2 (Man)9 (PP-Dol)1 => (Glc)2 (GlcNAc)2 (Man)9 (PP-Dol)1. Dolichyl D-glucosyl phosphate + G10598 <=> Dolichyl phosphate + G10599 (R06263, EC 2.4.1.265). Catalysed by alpha-1,3-glucosyltransferase: 129295868, 129290245.
15. (Glc)2 (GlcNAc)2 (Man)9 (PP-Dol)1 => (Glc)3 (GlcNAc)2 (Man)9 (PP-Dol)1. Dolichyl D-glucosyl phosphate + G10599 <=> Dolichyl phosphate + G00008 (R06264, EC 2.4.1.256). Catalysed by alpha-1,2-glucosyltransferase: 129296220, 129288042.

## Reaction sequence 2
1. (Glc)3 (GlcNAc)2 (Man)9 (Asn)1 => (Glc)2 (GlcNAc)2 (Man)9 (Asn)1. H2O + G00009 <=> beta-D-Glucose + G00171 (R05979, EC 3.2.1.106). Catalysed by mannosyl-oligosaccharide glucosidase: 129293059.
2. (Glc)2 (GlcNAc)2 (Man)9 (Asn)1 => (Glc)1 (GlcNAc)2 (Man)9 (Asn)1. H2O + G00171 <=> D-Glucose + G00010 (R05980, EC 3.2.1.207). Catalysed by mannosyl-oligosaccharide alpha-1,3-glucosidase: 129295562, 129309535.
3. (Glc)1 (GlcNAc)2 (Man)9 (Asn)1 => (GlcNAc)2 (Man)9 (Asn)1. H2O + G00010 <=> D-Glucose + G00011 (R05981, EC 3.2.1.207). Catalysed by mannosyl-oligosaccharide alpha-1,3-glucosidase: 129295562, 129309535.
4. (GlcNAc)2 (Man)9 (Asn)1 => (GlcNAc)2 (Man)8 (Asn)1. H2O + G00011 <=> D-Mannose + G10694 (R06722, EC 3.2.1.209). Catalysed by endoplasmic reticulum Man9GlcNAc2 1,2-alpha-mannosidase: 129299604, 129285465.
5. (GlcNAc)2 (Man)8 (Asn)1 => (GlcNAc)2 (Man)5 (Asn)1. G10694 + 3 H2O <=> G00012 + 3 D-Mannose (R12479, EC 3.2.1.113). Catalysed by mannosyl-oligosaccharide alpha-1,2-mannosidase: 129319175, 129288130.

## Further reactions
- (GlcNAc)3 (Man)5 (Asn)1 => (GlcNAc)3 (Man)3 (Asn)1. G00013 + 2 H2O <=> G00014 + 2 alpha-D-Mannose (R05984, EC 3.2.1.114). Catalysed by alpha-mannosidase II: 129305873, 129302384.
- (GlcNAc)3 (Man)3 (Asn)1 => (GlcNAc)4 (Man)3 (Asn)1. UDP-N-acetyl-D-glucosamine + G00014 <=> UDP + G00015 (R05985, EC 2.4.1.143). Catalysed by alpha-1,6-mannosyl-glycoprotein beta-1,2-N-acetylglucosaminyltransferase: 129307827.
- (GlcNAc)4 (Man)3 (Asn)1 => (GlcNAc)5 (Man)3 (Asn)1. UDP-N-acetyl-D-glucosamine + G00015 <=> UDP + G00019 (R05986, EC 2.4.1.144). Catalysed by beta-1,4-mannosyl-glycoprotein beta-1,4-N-acetylglucosaminyltransferase: 129306961, 129307939, 129308111, 129320886, 129303607.
- (Glc)3 (GlcNAc)2 (Man)9 (PP-Dol)1 + Protein asparagine => Dolichyl diphosphate + (Glc)3 (GlcNAc)2 (Man)9 (Asn)1. Protein asparagine + G00008 <=> Dolichyl diphosphate + G00009 (R05976, EC 2.4.99.18). Catalysed by dolichyl-diphosphooligosaccharide---protein glycosyltransferase: 129292920, 129293609, 129295700, 129286761, 129290335; dolichyl-diphosphooligosaccharide---protein glycosyltransferase subunit 1 (ribophorin I): 129305199, 129318151; dolichyl-diphosphooligosaccharide---protein glycosyltransferase subunit 2 (ribophorin II): 129318822, 129296057; dolichyl-diphosphooligosaccharide---protein glycosyltransferase subunit DAD1/OST2: 129311475; dolichyl-diphosphooligosaccharide---protein glycosyltransferase subunit DDOST/WBP1: 129284936; dolichyl-diphosphooligosaccharide---protein glycosyltransferase subunit MAGT1/TUSC3: 129293442, 129284798, 129298849; oligosaccharyltransferase complex subunit OSTC: 129320607; transmembrane protein 258: 129320528.
- Dolichol => Dolichyl phosphate. CTP + Dolichol <=> CDP + Dolichyl phosphate (R01018, EC 2.7.1.108). Catalysed by dolichol kinase: 129312586, 129301608.
- GDP-mannose + Dolichyl phosphate => Dolichyl phosphate D-mannose. GDP-mannose + Dolichyl phosphate <=> GDP + Dolichyl phosphate D-mannose (R01009, EC 2.4.1.83). Catalysed by dolichol-phosphate mannosyltransferase: 129320612, 129299581; dolichol phosphate-mannose biosynthesis regulatory protein: 129311529; dolichol-phosphate mannosyltransferase subunit 3: 129291540, 129299971, 129289500.
- (GlcNAc)2 (Man)5 (Asn)1 => (GlcNAc)3 (Man)5 (Asn)1. UDP-N-acetyl-D-glucosamine + G00012 <=> UDP + G00013 (R05983, EC 2.4.1.101). Catalysed by alpha-1,3-mannosyl-glycoprotein beta-1,2-N-acetylglucosaminyltransferase: 129285844.
- Dolichyl diphosphate => Dolichyl phosphate. Dolichyl diphosphate + H2O <=> Dolichyl phosphate + Orthophosphate (R01004, EC 3.6.1.43). Catalysed by dolichyldiphosphatase: 129310614.
- Polyprenol => Dolichol. Dolichol + NADP+ <=> Polyprenol + NADPH + H+ (R12299, EC 1.3.1.94). Catalysed by 3-oxo-5-alpha-steroid 4-dehydrogenase 3 / polyprenol reductase: 129307230.
- ditrans,polycis-Polyprenal => Dolichal. Dolichal + NADP+ <=> ditrans,polycis-Polyprenal + NADPH + H+ (R13444, EC 1.3.1.94). Catalysed by 3-oxo-5-alpha-steroid 4-dehydrogenase 3 / polyprenol reductase: 129307230.

## Interactions and regulation (reference wiring, genes placed by orthology)
- Key: -> activation, -| inhibition, => induced expression, =| repressed expression, --- binding, -+- dissociation, ..> indirect effect, -/- lost interaction, ... state change.
- 129299604 [MAN1B]/129285465 [MAN1B] is linked to 129319175 [MAN1A_C]/129288130 [MAN1A_C] (relation type not given)
- 129319175 [MAN1A_C]/129288130 [MAN1A_C] is linked to 129285844 [MGAT1] (relation type not given)

This pathway is N-Glycan biosynthesis - Prosopis cineraria.
KEGG pathway pcin00510
Class: Metabolism > Glycan biosynthesis and metabolism

N-glycans or asparagine-linked glycans are major constituents of glycoproteins in eukaryotes. N-glycans are covalently attached to asparagine with the consensus sequence of Asn-X-Ser/Thr by an N-glycosidic bond, GlcNAc b1- Asn. Biosynthesis of N-glycans begins on the cytoplasmic face of the ER membrane with the transferase reaction of UDP-GlcNAc and the lipid-like precursor P-Dol (dolichol phosphate) to generate GlcNAc a1- PP-Dol. After sequential addition of monosaccharides by ALG glycosyltransferases, the N-glycan precursor is attached by the OST (oligosaccharyltransferase) complex to the polypeptide chain that is being synthesized and translocated through the ER membrane. The protein-bound N-glycan precursor is subsequently trimmed, extended, and modified in the ER and Golgi by a complex series of reactions catalyzed by membrane-bound glycosidases and glycosyltransferases. N-glycans thus synthesized are classified into three types: high-mannose type, complex type, and hybrid type. Defects in N-glycan biosynthesis lead to a variety of human diseases known as congenital disorders of glycosylation.

## Modules complete in this genome
- N-glycan precursor biosynthesis (M00055)
- N-glycosylation by oligosaccharyltransferase (M00072)
- N-glycan precursor trimming (M00073)
